MapMan bin: Enzyme classification > EC_3 hydrolases > EC_3.1 hydrolase acting on ester bond
Species: Populus trichocarpa
Database: MapMan bin assignment (PLAZA 5.0)
Identifier: 50.3.1
Parent bin: Enzyme classification > EC_3 hydrolases

Genes assigned to this bin (14):
LOC7495260, LOC7480751, LOC7497640, LOC18094589, LOC7495261, LOC7453914, Potri.013G082850, LOC7472525, LOC7462298, LOC127903910, LOC7475585, LOC7461990, LOC7473598, LOC18108297
